Aspartate biosynthesis I

Organism: Oryza nivara
Source: Plant Reactome R-ONI-1119281; GO: L-aspartate biosynthetic process (GO:0006532)

Inferred computationally, by protein orthology, from the curated rice pathway; names of forms and residue numbers follow that pathway's proteins.

Part of: Amino acid biosynthesis

Steps:

1. Aspartate aminotransferase
Equation: L-Glu + OA → L-Asp + 2OG
Takes place in: cytosol
Catalyst: aspartate transaminase, L-aspartate:2-oxoglutarate transaminase activity (EC 2.6.1.1)
Where:
  L-Glu = L-glutamate(1-)
  OA = oxaloacetate(2-)
  L-Asp = L-aspartate(1-)
  2OG = 2-oxoglutarate(2-)
  aspartate transaminase = any of ONIVA02G11110, ONIVA02G38030, psbJ, ONIVA06G21310, ONIVA01G43640
Follows, from another pathway: Asparaginase (in Asparagine degradation I)
Leads on, in another pathway, to: Formation of L-Asn catalyzed by asparagine synthase (in Asparagine biosynthesis)

Participating genes (5): ONIVA01G43640, ONIVA02G11110, ONIVA02G38030, ONIVA06G21310, psbJ